# One carbon pool by folate - Fusarium graminearum
KEGG pathway fgr00670
Organism: Fusarium graminearum (Eukaryotes > Fungi > Ascomycetes > Sordariomycetes)
Derived from the reference map by orthology, which does not show that the pathway is active here.
Class: Metabolism > Metabolism of cofactors and vitamins

C1-unit interconversion, eukaryotes (module M00141, complete in this genome)
Step 1: Tetrahydrofolate <=> 5,10-Methylenetetrahydrofolate. 5,10-Methylenetetrahydrofolate + Glycine + H2O <=> Tetrahydrofolate + L-Serine (R00945, EC 2.1.2.1). Catalysed by glycine hydroxymethyltransferase: FGSG_06290, FGSG_08350, FGSG_09873.
Step 2: 5,10-Methylenetetrahydrofolate <=> 5,10-Methenyltetrahydrofolate. 5,10-Methylenetetrahydrofolate + NADP+ <=> 5,10-Methenyltetrahydrofolate + NADPH (R01220, EC 1.5.1.5). Catalysed by methylenetetrahydrofolate dehydrogenase (NADP+) / methenyltetrahydrofolate cyclohydrolase / formyltetrahydrofolate synthetase: FGSG_10267. Alternatively: 5,10-Methylenetetrahydrofolate + NAD+ <=> 5,10-Methenyltetrahydrofolate + NADH (R01218, EC 1.5.1.15). Catalysed by methylenetetrahydrofolate dehydrogenase (NAD+): FGSG_00417.
Step 3: 5,10-Methenyltetrahydrofolate <=> 10-Formyltetrahydrofolate. 5,10-Methenyltetrahydrofolate + H2O <=> 10-Formyltetrahydrofolate + H+ (R01655, EC 3.5.4.9). Catalysed by methylenetetrahydrofolate dehydrogenase (NADP+) / methenyltetrahydrofolate cyclohydrolase / formyltetrahydrofolate synthetase: FGSG_10267.
Step 4: 10-Formyltetrahydrofolate <=> Tetrahydrofolate. Tetrahydrofolate + Formate + ATP <=> ADP + Orthophosphate + 10-Formyltetrahydrofolate (R00943, EC 6.3.4.3). Catalysed by methylenetetrahydrofolate dehydrogenase (NADP+) / methenyltetrahydrofolate cyclohydrolase / formyltetrahydrofolate synthetase: FGSG_10267.

Methionine degradation (module M00035, complete in this genome)
Step 1: L-Methionine => S-Adenosyl-L-methionine. Orthophosphate + Diphosphate + S-Adenosyl-L-methionine <=> ATP + L-Methionine + H2O (R00177, EC 2.5.1.6). Catalysed by S-adenosylmethionine synthetase: FGSG_00421.
Step 2: S-Adenosyl-L-methionine => S-Adenosyl-L-homocysteine. S-Adenosyl-L-methionine + DNA cytosine <=> S-Adenosyl-L-homocysteine + 5-Methylcytosine in DNA (R04858, EC 2.1.1.37). Catalysed by DNA (cytosine-5)-methyltransferase 1: FGSG_08648, FGSG_10766.
Step 3: S-Adenosyl-L-homocysteine => L-Homocysteine. S-Adenosyl-L-homocysteine + H2O <=> Adenosine + L-Homocysteine (R00192, EC 3.13.2.1). Catalysed by adenosylhomocysteinase: FGSG_05615.
Step 4: L-Serine + L-Homocysteine => L-Cystathionine. L-Serine + L-Homocysteine <=> L-Cystathionine + H2O (R01290, EC 4.2.1.22). Catalysed by cystathionine beta-synthase: FGSG_06544.

Further reactions
L-Cystathionine => L-Cysteine. L-Cystathionine + H2O <=> L-Cysteine + Ammonia + 2-Oxobutanoate (R01001, EC 4.4.1.1). Catalysed by cystathionine gamma-lyase: FGSG_01177.
Betaine aldehyde => Betaine. Betaine aldehyde + NAD+ + H2O <=> Betaine + NADH + 2 H+ (R02565, EC 1.2.1.8). Catalysed by betaine-aldehyde dehydrogenase: FGSG_05375.
Betaine aldehyde => Betaine. Betaine aldehyde + NADP+ + H2O <=> Betaine + NADPH + 2 H+ (R02566, EC 1.2.1.8). Catalysed by betaine-aldehyde dehydrogenase: FGSG_05375.
Tetrahydrofolate + N,N-Dimethylglycine => 5,10-Methylenetetrahydrofolate + Sarcosine. N,N-Dimethylglycine + Tetrahydrofolate + Oxygen <=> Sarcosine + 5,10-Methylenetetrahydrofolate + Hydrogen peroxide (R01564, EC 1.5.3.10). Catalysed by dimethylglycine oxidase: FGSG_03414.
Tetrahydrofolate <=> 5,10-Methylenetetrahydrofolate. [Protein]-S8-aminomethyldihydrolipoyllysine + Tetrahydrofolate <=> Dihydrolipoylprotein + 5,10-Methylenetetrahydrofolate + Ammonia (R04125, EC 2.1.2.10). Catalysed by glycine cleavage system T protein (aminomethyltransferase): FGSG_01151.
5,10-Methylenetetrahydrofolate => 5-Methyltetrahydrofolate. 5-Methyltetrahydrofolate + NADP+ <=> 5,10-Methylenetetrahydrofolate + NADPH + H+ (R01224, EC 1.5.1.53). Catalysed by methylenetetrahydrofolate reductase (NADPH): FGSG_07127, FGSG_09572.
5,10-Methylenetetrahydrofolate <=> Dihydrofolate. dUMP + 5,10-Methylenetetrahydrofolate <=> Dihydrofolate + dTMP (R02101, EC 2.1.1.45). Catalysed by thymidylate synthase: FGSG_01063.
Dihydrofolate <=> Tetrahydrofolate. Tetrahydrofolate + NAD+ <=> Dihydrofolate + NADH + H+ (R00936, EC 1.5.1.3). Catalysed by dihydrofolate reductase: FGSG_07210.
Dihydrofolate <=> Tetrahydrofolate. Tetrahydrofolate + NADP+ <=> Dihydrofolate + NADPH + H+ (R00939, EC 1.5.1.3). Catalysed by dihydrofolate reductase: FGSG_07210.
5,10-Methenyltetrahydrofolate => Folinic acid. Folinic acid <=> 5,10-Methenyltetrahydrofolate + H2O (R02300, EC 2.1.2.10). Catalysed by glycine cleavage system T protein (aminomethyltransferase): FGSG_01151.
Folinic acid => 5,10-Methenyltetrahydrofolate. ATP + Folinic acid + H+ <=> ADP + Orthophosphate + 5,10-Methenyltetrahydrofolate (R02301, EC 6.3.3.2). Catalysed by 5-formyltetrahydrofolate cyclo-ligase: FGSG_09781.
5,10-Methenyltetrahydrofolate => Tetrahydrofolate. 5'-Phosphoribosylglycinamide + 5,10-Methenyltetrahydrofolate + H2O <=> 5'-Phosphoribosyl-N-formylglycinamide + Tetrahydrofolate (R04326, EC 2.1.2.2). Catalysed by phosphoribosylglycinamide formyltransferase: FGSG_08429.
10-Formyltetrahydrofolate => Tetrahydrofolate. 10-Formyltetrahydrofolate + H2O <=> Formate + Tetrahydrofolate (R00944, EC 3.5.1.10). Catalysed by formyltetrahydrofolate deformylase: FGSG_08971.
10-Formyltetrahydrofolate <=> Tetrahydrofolate. 10-Formyltetrahydrofolate + 5'-Phosphoribosylglycinamide <=> Tetrahydrofolate + 5'-Phosphoribosyl-N-formylglycinamide (R04325, EC 2.1.2.2). Catalysed by phosphoribosylglycinamide formyltransferase: FGSG_08429.
10-Formyltetrahydrofolate <=> Tetrahydrofolate. 10-Formyltetrahydrofolate + 1-(5'-Phosphoribosyl)-5-amino-4-imidazolecarboxamide <=> Tetrahydrofolate + 1-(5'-Phosphoribosyl)-5-formamido-4-imidazolecarboxamide (R04560, EC 2.1.2.3). Catalysed by phosphoribosylaminoimidazolecarboxamide formyltransferase / IMP cyclohydrolase: FGSG_00969.
L-Homocysteine => L-Methionine. S-Methyl-L-methionine + L-Homocysteine <=> 2 L-Methionine (R11063, EC 2.1.1.10). Catalysed by homocysteine S-methyltransferase: FGSG_09214.
Folate => Tetrahydrofolate. Tetrahydrofolate + 2 NAD+ <=> Folate + 2 NADH + 2 H+ (R00937, EC 1.5.1.3). Catalysed by dihydrofolate reductase: FGSG_07210.
Folate => Tetrahydrofolate. Tetrahydrofolate + 2 NADP+ <=> Folate + 2 NADPH + 2 H+ (R00940, EC 1.5.1.3). Catalysed by dihydrofolate reductase: FGSG_07210.
Folate <=> Dihydrofolate. Dihydrofolate + NAD+ <=> Folate + NADH + H+ (R02235, EC 1.5.1.3). Catalysed by dihydrofolate reductase: FGSG_07210.
Folate <=> Dihydrofolate. Dihydrofolate + NADP+ <=> Folate + NADPH + H+ (R02236, EC 1.5.1.3). Catalysed by dihydrofolate reductase: FGSG_07210.

Other genes on the map
FGSG_08352: glycine dehydrogenase [K00281; EC 1.4.4.2]
FGSG_09844: dihydrolipoyl dehydrogenase [K00382; EC 1.8.1.4]
FGSG_08351: glycine cleavage system H protein [K02437]
FGSG_08976: glycine cleavage system H protein [K02437]

Modules complete in this genome
Methionine degradation (M00035)
C1-unit interconversion, eukaryotes (M00141)
Cysteine biosynthesis, homocysteine + serine => cysteine (M00338)
Glycine cleavage system (M00621)
